7,8-dihydroneopterin triphosphate biosynthesis in Teladorsagia circumcincta

Class: Cofactor biosynthesis. Proteins placed by automatic annotation (unreviewed entries).

Sub-pathway: 7,8-dihydroneopterin triphosphate from GTP
Step 1 of 1: GTP cyclohydrolase I (EC 3.5.4.16). Genes: cat-4 (E5BBK5), TELCIR_00381 (A0A2G9V4U8), TELCIR_00380 (A0A2G9V4X8), TELCIR_00378 (A0A2G9V518)
  GTP + H2O = 7,8-dihydroneopterin 3'-triphosphate + formate + H(+) [RHEA:17473]

Not placed at a step:
Other members. Genes: TELCIR_26321 (A0A2G9T354), TELCIR_26174 (A0A2G9T588), TELCIR_00379 (A0A2G9V4R9)
